AMP biosynthesis via salvage pathway in Pseudo-nitzschia multistriata

Class: Purine metabolism. Proteins placed by automatic annotation (unreviewed entries).

Sub-pathway: AMP from adenosine
Step 1 of 1: adenosine kinase (EC 2.7.1.20). Genes: PSNMU_V1.4_AUG-EV-PASAV3_0122420 (A0A448ZSS5)
  adenosine + ATP = AMP + ADP + H(+) [RHEA:20824]
